Lipoprotein biosynthesis (N-acyl transfer) in Sphingomonas sinipercae

Class: Protein modification. Proteins placed by automatic annotation (unreviewed entries).

Member: apolipoprotein N-acyltransferase (EC 2.3.1.269). Genes: lnt (G7078_03910, A0A6G7ZM08)
  N-terminal S-1,2-diacyl-sn-glyceryl-L-cysteinyl-[lipoprotein] + a glycerophospholipid = N-acyl-S-1,2-diacyl-sn-glyceryl-L-cysteinyl-[lipoprotein] + a 2-acyl-sn-glycero-3-phospholipid + H(+) [RHEA:48228]
